Biotin biosynthesis in Enterobacter cloacae subsp. cloacae ATCC 13047

Class: Cofactor biosynthesis. Proteins placed by automatic annotation (unreviewed entries).

Sub-pathway: 7,8-diaminononanoate from 8-amino-7-oxononanoate (SAM route)
Step 1 of 1: adenosylmethionine--8-amino-7-oxononanoate transaminase (EC 2.6.1.62). Genes: bioA (ECL_02962, A0A0H3CMY0)
  (8S)-8-amino-7-oxononanoate + S-adenosyl-L-methionine = S-adenosyl-4-methylsulfanyl-2-oxobutanoate + (7R,8S)-7,8-diammoniononanoate [RHEA:16861]

Sub-pathway: biotin from 7,8-diaminononanoate
Step 1 of 2: dethiobiotin synthase (EC 6.3.3.3). Genes: bioD (ECL_02219, A0A0H3CKS7), bioD (ECL_02958, A0A0H3CPQ2)
  (7R,8S)-7,8-diammoniononanoate + CO2 + ATP = (4R,5S)-dethiobiotin + ADP + phosphate + 3 H(+) [RHEA:15805]
Step 2 of 2: biotin synthase (EC 2.8.1.6). Genes: bioB (ECL_02961, A0A0H3CMG4)
  (4R,5S)-dethiobiotin + (sulfur carrier)-SH + 2 reduced [2Fe-2S]-[ferredoxin] + 2 S-adenosyl-L-methionine = (sulfur carrier)-H + biotin + 2 5'-deoxyadenosine + 2 L-methionine + 2 oxidized [2Fe-2S]-[ferredoxin] [RHEA:22060]

Not placed at a step:
Member: enoyl-[acyl-carrier-protein] reductase (NADH) (EC 1.3.1.9). Genes: ECL_01757 (A0A0H3CI38)
  a 2,3-saturated acyl-[ACP] + NAD(+) = a (2E)-enoyl-[ACP] + NADH + H(+) [RHEA:10240]
Member: malonyl-[acyl-carrier protein] O-methyltransferase (EC 2.1.1.197). Genes: bioC (ECL_02959, A0A0H3CKW5)
  malonyl-[ACP] + S-adenosyl-L-methionine = malonyl-[ACP] methyl ester + S-adenosyl-L-homocysteine [RHEA:17105]
Member: 8-amino-7-oxononanoate synthase (EC 2.3.1.47). Genes: bioF (ECL_02960, A0A0H3CLM9)
  6-carboxyhexanoyl-[ACP] + L-alanine + H(+) = (8S)-8-amino-7-oxononanoate + holo-[ACP] + CO2 [RHEA:42288]
Member: pimeloyl-[acyl-carrier protein] methyl ester esterase (EC 3.1.1.85). Genes: bioH (ECL_04776, A0A0H3CSS3)
  6-carboxyhexanoyl-[ACP] methyl ester + H2O = 6-carboxyhexanoyl-[ACP] + methanol + H(+) [RHEA:42700]
